Pathway: Renin secretion - Mus caroli (Ryukyu mouse)
KEGG pathway mcal04924
Organism: Mus caroli (Ryukyu mouse) (Eukaryotes > Animals > Mammals > Rodents)
Derived from the reference map by orthology, which does not show that the pathway is active here.
Class: Organismal Systems > Endocrine system

Interactions and regulation (reference wiring, genes placed by orthology):
Key: -> activation, -| inhibition, => induced expression, =| repressed expression, --- binding, -+- dissociation, ..> indirect effect, -/- lost interaction, ... state change.
L-Adrenaline -> Adrb1/Adrb2/Adrb3
Adrb1/Adrb2/Adrb3 -> Gnas/110308334 [GNAS]
Gnas/110308334 [GNAS] -> Adcy5/Adcy6
Adcy5/Adcy6 -> 3',5'-Cyclic AMP
3',5'-Cyclic AMP -> Prkacb/Prkaca
Prkacb/Prkaca -> Creb1; Kcnma1
Creb1 => Ren
L-Noradrenaline -> Adrb1/Adrb2/Adrb3
Prostaglandin E2 -> Ptger2/Ptger4
Ptger2/Ptger4 -> Gnas/110308334 [GNAS]
Adenosine -> Adora1
Adora1 -> Gnai3/Gnai1/Gnai2
Gnai3/Gnai1/Gnai2 -| Adcy5/Adcy6
Adcyap1 -> Adcyap1r1
Adcyap1r1 -> Gnas/110308334 [GNAS]
Aqp1 -> Ptger2/Ptger4 (indirect effect)
Calcium cation -| Adcy5/Adcy6
Edn1/Edn2/Edn3 -> Ednra
Ednra -> 110285306 [GNAQ]
Ednra -| Kcnj2
110285306 [GNAQ] -> Plcb3 group (Plcb3, Plcb2, Plcb4, Plcb1)
Plcb3 group -> D-myo-Inositol 1,4,5-trisphosphate
D-myo-Inositol 1,4,5-trisphosphate -> Itpr1/Itpr2/Itpr3
Agtr1/110307911 [AGTR1] -> Angiotensin II
Agtr1/110307911 [AGTR1] -> 110285306 [GNAQ]
Calcium cation -> Pde1a/Pde1c/Pde1b; Calm3 group (Calm3, Calml4, Calm1, Calml3, Calm2, 110286582 [CALM], 110286675 [CALM], 110294847 [CALM], 110308601 [CALM])
Calm3 group -> Ppp3ca group (Ppp3ca, Ppp3cb, Ppp3cc, Ppp3r2, Ppp3r1)
Nitric oxide -> Gucy1a1 group (Gucy1a1, Gucy1a2, Gucy1b1, 110309748 [GUCY1B])
Gucy1a1 group -> 3',5'-Cyclic GMP
3',5'-Cyclic GMP -| Pde3a/Pde3b
Nppa -> Npr1
Npr1 -> 3',5'-Cyclic GMP

Genes:
Ace (110304805): angiotensin-converting enzyme [K01283; EC 3.4.15.1]
110305195: angiotensin-converting enzyme-like protein Ace3 isoform X1 [K01283; EC 3.4.15.1]
Ctsb (110309044): cathepsin B isoform X1 [K01363; EC 3.4.22.1]
Ren (110292479): renin [K01380; EC 3.4.23.15]
110286582: calmodulin [K02183]
110286675: calmodulin-alpha-like [K02183]
110294847: calmodulin-like [K02183]
Calm3 (110297869): calmodulin-3 [K02183]
Calml4 (110302040): calmodulin-like protein 4 isoform X2 [K02183]
Calm1 (110306434): calmodulin-1 [K02183]
Calml3 (110308577): calmodulin-like protein 3 [K02183]
110308601: calmodulin-4 [K02183]
Calm2 (110312637): calmodulin-2 [K02183]
Adrb1 (110285631): beta-1 adrenergic receptor [K04141]
Adrb2 (110285060): beta-2 adrenergic receptor [K04142]
Adrb3 (110300707): beta-3 adrenergic receptor [K04143]
Agtr1 (110291663): type-1 angiotensin II receptor [K04166]
110307911: type-1A angiotensin II receptor [K04166]
Ednra (110299998): endothelin-1 receptor isoform X1 [K04197]
Ptger2 (110309863): prostaglandin E2 receptor EP2 subtype [K04259]
Ptger4 (110310940): prostaglandin E receptor 4 [K04261]
Adora1 (110290054): adenosine receptor A1 [K04265]
Prkacb (110290795): cAMP-dependent protein kinase catalytic subunit beta isoform X2 [K04345; EC 2.7.11.11]
Prkaca (110300173): cAMP-dependent protein kinase catalytic subunit alpha isoform X1 [K04345; EC 2.7.11.11]
Ppp3ca (110290686): serine/threonine-protein phosphatase 2B catalytic subunit alpha isoform isoform X2 [K04348; EC 3.1.3.16]
Ppp3cb (110309045): serine/threonine-protein phosphatase 2B catalytic subunit beta isoform isoform X1 [K04348; EC 3.1.3.16]
Ppp3cc (110309273): serine/threonine-protein phosphatase 2B catalytic subunit gamma isoform isoform X1 [K04348; EC 3.1.3.16]
Adcyap1r1 (110296177): pituitary adenylate cyclase-activating polypeptide type I receptor isoform X1 [K04587]
Gnai3 (110290775): guanine nucleotide-binding protein G(k) subunit alpha [K04630]
Gnai1 (110294623): guanine nucleotide-binding protein G(i) subunit alpha-1 [K04630]
Gnai2 (110301809): guanine nucleotide-binding protein G(i) subunit alpha-2 [K04630]
Gnas (110308282): guanine nucleotide-binding protein G(s) subunit alpha isoforms XLas isoform X1 [K04632]
110308334: neuroendocrine secretory protein 55 [K04632]
110285306: guanine nucleotide-binding protein G(q) subunit alpha isoform X1 [K04634]
Cacna1c (110295755): voltage-dependent calcium channel L type alpha-1C [K04850]
Cacna1d (110309492): voltage-dependent L-type calcium channel subunit alpha-1D isoform X1 [K04851]
Cacna1f (110286673): voltage-dependent L-type calcium channel subunit alpha-1F [K04853]
Cacna1s (110296075): voltage-dependent L-type calcium channel subunit alpha-1S [K04857]
Kcnma1 (110309908): calcium-activated potassium channel subunit alpha-1 isoform X9 [K04936]
Itpr1 (110296867): inositol 1,4,5-trisphosphate receptor type 1 isoform X1 [K04958]
Itpr2 (110295833): inositol 1,4,5-trisphosphate receptor type 2 [K04959]
Itpr3 (110312193): inositol 1,4,5-trisphosphate receptor type 3 [K04960]
Kcnj2 (110305743): potassium inwardly-rectifying channel subfamily J member 2 [K04996]
Clca1 (110291360): calcium-activated chloride channel regulator 1 [K05027]
Clca2 (110291549): calcium-activated chloride channel regulator 2 [K05028]
110291454: calcium-activated chloride channel regulator 4A isoform X1 [K05030]
110291494: calcium-activated chloride channel regulator 3A-1-like isoform X1 [K05030]
Edn3 (110290123): endothelin-3 [K05227]
Adcyap1 (110284144): pituitary adenylate cyclase-activating polypeptide isoform X3 [K05262]
Plcb3 (110285320): 1-phosphatidylinositol 4,5-bisphosphate phosphodiesterase beta-3 isoform X1 [K05858; EC 3.1.4.11]
Plcb2 (110286326): 1-phosphatidylinositol 4,5-bisphosphate phosphodiesterase beta-2 [K05858; EC 3.1.4.11]
Plcb4 (110290514): 1-phosphatidylinositol 4,5-bisphosphate phosphodiesterase beta-4 isoform X1 [K05858; EC 3.1.4.11]
Plcb1 (110308867): 1-phosphatidylinositol 4,5-bisphosphate phosphodiesterase beta-1 isoform X2 [K05858; EC 3.1.4.11]
Creb1 (110285614): cyclic AMP-responsive element-binding protein 1 isoform X2 [K05870]
Ppp3r2 (110293037): calcineurin subunit B type 2 [K06268]
Ppp3r1 (110304839): calcineurin subunit B type 1 [K06268]
Adcy5 (110311373): adenylate cyclase type 5 [K08045; EC 4.6.1.1]
Adcy6 (110310126): adenylate cyclase type 6 isoform X5 [K08046; EC 4.6.1.1]
Agt (110299606): angiotensinogen isoform X1 [K09821]
Aqp1 (110296162): aquaporin-1 [K09864]
Gucy1a1 (110291186): guanylate cyclase soluble subunit alpha-1 [K12318; EC 4.6.1.2]
Gucy1a2 (110301665): guanylate cyclase soluble subunit alpha-2 [K12318; EC 4.6.1.2]
Gucy1b1 (110291191): guanylate cyclase soluble subunit beta-1 [K12319; EC 4.6.1.2]
110309748: guanylate cyclase soluble subunit beta-2 [K12319; EC 4.6.1.2]
Npr1 (110291324): atrial natriuretic peptide receptor 1 [K12323; EC 4.6.1.2]
Nppa (110293754): natriuretic peptides A [K12334]
Pde3b (110297913): cGMP-inhibited 3',5'-cyclic phosphodiesterase B isoform X1 [K13296; EC 3.1.4.17]
Pde1a (110285248): calcium/calmodulin-dependent 3',5'-cyclic nucleotide phosphodiesterase 1A isoform X2 [K13755; EC 3.1.4.17]
Pde1c (110295911): calcium/calmodulin-dependent 3',5'-cyclic nucleotide phosphodiesterase 1C isoform X4 [K13755; EC 3.1.4.17]
Pde1b (110310430): calcium/calmodulin-dependent 3',5'-cyclic nucleotide phosphodiesterase 1B isoform X1 [K13755; EC 3.1.4.17]
Orai1 (110294733): calcium release-activated calcium channel protein 1 [K16056]
Edn1 (110308576): endothelin-1 [K16366]
Edn2 (110293743): endothelin-2 [K16367]
Pde3a (110296609): cGMP-inhibited 3',5'-cyclic phosphodiesterase A [K19021; EC 3.1.4.17]
Prkg2 (110294464): cGMP-dependent protein kinase 2 isoform X1 [K19477; EC 2.7.11.12]
